Glycogen metabolism in Tricholaema leucomelas

Class: Glycan biosynthesis. Proteins placed by automatic annotation (unreviewed entries).

Other members. Genes: Phka2 (TRILEU_R14086, A0A852I9C0), Phkb (TRILEU_R04142, A0A852IF90), Phka1 (TRILEU_R07445, A0A852JAA0)
